A KEGG organism pathway
Organism: Rosistilla ulvae (Prokaryotes > Bacteria > Planctomycetota > Rosistilla)
Derived from the reference map by orthology, which does not show that the pathway is active here.

[Reaction sequence 1]
(1) L-Serine <=> O-Acetyl-L-serine. L-Serine + Acetyl-CoA <=> O-Acetyl-L-serine + CoA (R00586, EC 2.3.1.30). Catalysed by serine O-acetyltransferase: cysE (EC9_39190).
(2) O-Acetyl-L-serine + Hydrogen sulfide => L-Cysteine. O-Acetyl-L-serine + Hydrogen sulfide <=> L-Cysteine + Acetate (R00897, EC 2.5.1.47). Catalysed by cysteine synthase: cysK1 (EC9_19200).

[Reaction sequence 2 (genes listed for only part of it)]
(1) L-Aspartate => 4-Phospho-L-aspartate. ATP + L-Aspartate <=> ADP + 4-Phospho-L-aspartate (R00480, EC 2.7.2.4). Catalysed by aspartate kinase: lysC (EC9_34760).
(2) 4-Phospho-L-aspartate => L-Aspartate 4-semialdehyde. L-Aspartate 4-semialdehyde + Orthophosphate + NADP+ <=> 4-Phospho-L-aspartate + NADPH + H+ (R02291, EC 1.2.1.11). Catalysed by aspartate-semialdehyde dehydrogenase: asd (EC9_08380).
(3) L-Aspartate 4-semialdehyde <=> L-Homoserine. L-Homoserine + NAD+ <=> L-Aspartate 4-semialdehyde + NADH + H+ (R01773, EC 1.1.1.3). Catalysed by homoserine dehydrogenase: hom (EC9_48150). Alternatively: L-Homoserine + NADP+ <=> L-Aspartate 4-semialdehyde + NADPH + H+ (R01775, EC 1.1.1.3). Catalysed by homoserine dehydrogenase: hom.
(4) L-Homoserine <=> O-Succinyl-L-homoserine. Reaction R01777. No gene is listed for this step.
(5) O-Succinyl-L-homoserine => L-Cystathionine. O-Succinyl-L-homoserine + L-Cysteine <=> L-Cystathionine + Succinate (R03260, EC 2.5.1.48). Catalysed by cystathionine gamma-synthase: mdeA (EC9_24740), mccB (EC9_30430).
(6) From the product of step 3: L-Homoserine => O-Phospho-L-homoserine. Reaction R01771. No gene is listed for this step.
(7) O-Phospho-L-homoserine => L-Cystathionine. Reaction R13363. No gene is listed for this step.
(8) L-Cystathionine => L-Homocysteine. Reaction R01286. No gene is listed for this step.
(9) L-Homocysteine => L-Methionine. 5-Methyltetrahydrofolate + L-Homocysteine <=> Tetrahydrofolate + L-Methionine (R00946, EC 2.1.1.13). Catalysed by 5-methyltetrahydrofolate--homocysteine methyltransferase: metH (EC9_10930).

[Reaction sequence 3 (genes listed for only part of it)]
(1) L-Methionine => S-Adenosyl-L-methionine. Orthophosphate + Diphosphate + S-Adenosyl-L-methionine <=> ATP + L-Methionine + H2O (R00177, EC 2.5.1.6). Catalysed by S-adenosylmethionine synthetase: metK (EC9_23620).
(2) S-Adenosyl-L-methionine => S-Adenosyl-L-homocysteine. Reaction R04858. No gene is listed for this step.
(3) S-Adenosyl-L-homocysteine => L-Homocysteine. S-Adenosyl-L-homocysteine + H2O <=> Adenosine + L-Homocysteine (R00192, EC 3.13.2.1). Catalysed by adenosylhomocysteinase: EC9_30480.
(4) L-Serine + L-Homocysteine => L-Cystathionine. Reaction R01290. No gene is listed for this step.

[Further reactions]
* S-Methyl-5-thio-D-ribose 1-phosphate <=> S-Methyl-5-thio-D-ribulose 1-phosphate (R04420, EC 5.3.1.23). Catalysed by methylthioribose-1-phosphate isomerase: mtnA (EC9_40830).
* 4-Methylthio-2-oxobutanoic acid => L-Methionine. 4-Methylthio-2-oxobutanoic acid + L-Glutamate <=> L-Methionine + 2-Oxoglutarate (R07396, EC 2.6.1.57). Catalysed by aromatic-amino-acid transaminase: aspC (EC9_46150).
* O-Acetyl-L-homoserine => L-Homocysteine. O-Acetyl-L-homoserine + Thiosulfate + Thioredoxin + H+ <=> L-Homocysteine + Sulfite + Thioredoxin disulfide + Acetate (R02026). Catalysed by cystathionine gamma-synthase: mdeA, mccB.
* O-Acetyl-L-homoserine => L-Cystathionine. O-Acetyl-L-homoserine + L-Cysteine <=> L-Cystathionine + Acetate (R03217, EC 2.5.1.48). Catalysed by cystathionine gamma-synthase: mdeA, mccB.
* O-Succinyl-L-homoserine => 2-Oxobutanoate. O-Succinyl-L-homoserine + H2O <=> 2-Oxobutanoate + Succinate + Ammonia (R00999, EC 2.5.1.48). Catalysed by cystathionine gamma-synthase: mdeA, mccB.
* 2-Oxobutanoate <=> (S)-2-Aminobutanoate. (S)-2-Aminobutanoate + 2-Oxoglutarate <=> 2-Oxobutanoate + L-Glutamate (R10991, EC 2.6.1.42). Catalysed by branched-chain amino acid aminotransferase: ilvE_1 (EC9_12140), ilvE_2 (EC9_24320), ilvE_3 (EC9_48020).
* O-Succinyl-L-homoserine => L-Homocysteine. O-Succinyl-L-homoserine + Hydrogen sulfide <=> L-Homocysteine + Succinate (R01288, EC 2.5.1.48). Catalysed by cystathionine gamma-synthase: mdeA, mccB.
* 3-Sulfino-L-alanine => 3-Sulfinylpyruvate. 3-Sulfino-L-alanine + 2-Oxoglutarate <=> 3-Sulfinylpyruvate + L-Glutamate (R02619, EC 2.6.1.1). Catalysed by aspartate aminotransferase: EC9_01900.
* Mercaptopyruvate => 3-Mercaptolactate. 3-Mercaptolactate + NAD+ <=> Mercaptopyruvate + NADH + H+ (R03104, EC 1.1.1.27). Catalysed by L-lactate dehydrogenase: ldh (EC9_36780).
* L-Cysteine <=> Mercaptopyruvate. L-Cysteine + 2-Oxoglutarate <=> Mercaptopyruvate + Glutamate (R00896, EC 2.6.1.1). Catalysed by aspartate aminotransferase: EC9_01900.
* L-Cysteate <=> 3-Sulfopyruvate. L-Cysteate + 2-Oxoglutarate <=> 3-Sulfopyruvate + L-Glutamate (R02433, EC 2.6.1.1). Catalysed by aspartate aminotransferase: EC9_01900.
* O-Phospho-L-serine <=> 3-Phosphonooxypyruvate. O-Phospho-L-serine + 2-Oxoglutarate <=> 3-Phosphonooxypyruvate + L-Glutamate (R04173, EC 2.6.1.52). Catalysed by phosphoserine aminotransferase: serC (EC9_09390).
* 3-Phosphonooxypyruvate <=> 3-Phospho-D-glycerate. 3-Phospho-D-glycerate + NAD+ <=> 3-Phosphonooxypyruvate + NADH + H+ (R01513, EC 1.1.1.95). Catalysed by D-3-phosphoglycerate dehydrogenase / 2-oxoglutarate reductase: serA_1 (EC9_09400).
* O-Phospho-L-serine => L-Cysteine. O-Phospho-L-serine + Hydrogen sulfide <=> L-Cysteine + Orthophosphate (R07274, EC 2.5.1.47). Catalysed by cysteine synthase: cysK1.
* (2R)-3-Sulfolactate <=> 3-Sulfopyruvate. (2R)-3-Sulfolactate + NAD+ <=> 3-Sulfopyruvate + NADH + H+ (R07136, EC 1.1.1.37). Catalysed by malate dehydrogenase: mdh (EC9_09260).

The pathway described above: Cysteine and methionine metabolism - Rosistilla ulvae
KEGG pathway ruv00270
Class: Metabolism > Amino acid metabolism

[Modules complete in this genome]
* Cysteine biosynthesis, serine => cysteine (M00021)
